# RNA biosynthesis > RNA polymerase II-dependent transcription > RNA polymerase-II phosphorylation/dephosphorylation > group-II phosphatase

Organism: Malus domestica
Source: MapMan bin assignment (PLAZA 5.0)

Genes assigned to this bin (1):
- MD09G1131300

Identifier: 15.3.2.3
Parent bin: RNA biosynthesis > RNA polymerase II-dependent transcription > RNA polymerase-II phosphorylation/dephosphorylation
